Organism: Zoysia japonica ssp. nagirizaki
Source: MapMan bin assignment (PLAZA 5.0)

Genes assigned to this bin (1):
- Zjn_sc00012.1.g03160.1.sm.mkhc

MapMan bin: RNA processing > organelle machinery > post-transcriptional gene expression regulation > plastidial mRNA chaperone (RLSB/BSF)
Identifier: 16.11.5.1
Parent bin: RNA processing > organelle machinery > post-transcriptional gene expression regulation
